Fatty acid beta-oxidation in Aspergillus alliaceus

Class: Lipid metabolism. Proteins placed by automatic annotation (unreviewed entries).

Member: enoyl-CoA hydratase 2 (EC 4.2.1.119); (3R)-hydroxyacyl-CoA dehydrogenase (EC 1.1.1.n12). Genes: ETB97_009986 (A0A5N6G4U7)
  a (3R)-3-hydroxyacyl-CoA = a (2E)-enoyl-CoA + H2O [RHEA:26526]
  a (3R)-3-hydroxyacyl-CoA + NAD(+) = a 3-oxoacyl-CoA + NADH + H(+) [RHEA:32711]
Other members. Genes: ECH1_2 (ETB97_008490, A0A5N6FNN1), ECH1_1 (ETB97_007426, A0A5N7CBT6), ETB97_011414 (A0A8H6AET3)
